Erythritol degradation in Thalassospira alkalitolerans

Class: Carbohydrate metabolism. Proteins placed by automatic annotation (unreviewed entries).

Member: L-erythrulose-1-phosphate isomerase (EC 5.3.1.33). Genes: tpiA (TALK_07355, A0A1Y2LD14)
  L-erythrulose 1-phosphate = D-erythrulose 4-phosphate [RHEA:49588]
